# Amino acid metabolism > biosynthesis > shikimate family

Organism: Cardamine hirsuta
Source: MapMan bin assignment (PLAZA 5.0)

Amino acid metabolism > biosynthesis > shikimate family > shikimate pathway (12):
CARHR022760, CARHR038850, CARHR071730, CARHR080870, CARHR113020, CARHR140500, CARHR147990, CARHR171150, CARHR241610, CARHR246700, CARHR247190, CARHR281630

Amino acid metabolism > biosynthesis > shikimate family > phenylalanine and tyrosine (15):
CARHR008080, CARHR008090, CARHR012130, CARHR016200, CARHR038390, CARHR062250, CARHR082330, CARHR113480, CARHR120520, CARHR151470, CARHR153860, CARHR190950, CARHR202410, CARHR231470, CARHR286880

Amino acid metabolism > biosynthesis > shikimate family > tryptophan (13):
- CARHR165970
- CARHR026340
- CARHR195080
- CARHR250900
- CARHR154460
- CARHR164550
- CARHR234720
- CARHR034480
- CARHR102260
- CARHR184070
- CARHR123030
- CARHR268150
- CARHR207540

Identifier: 4.1.5
Parent bin: Amino acid metabolism > biosynthesis
Child terms with annotated genes: Amino acid metabolism > biosynthesis > shikimate family > shikimate pathway (12); Amino acid metabolism > biosynthesis > shikimate family > phenylalanine and tyrosine (15); Amino acid metabolism > biosynthesis > shikimate family > tryptophan (13)
